Glycine biosynthesis in [Clostridium] hylemonae DSM 15053

Class: Amino-acid biosynthesis. Proteins placed by automatic annotation (unreviewed entries).

Sub-pathway: glycine from L-serine
Step 1 of 1: glycine hydroxymethyltransferase (EC 2.1.2.1). Genes: glyA (CLOHYLEM_04760, C0BY72)
  (6R)-5,10-methylene-5,6,7,8-tetrahydrofolate + glycine + H2O = (6S)-5,6,7,8-tetrahydrofolate + L-serine [RHEA:15481]
